Organism: Panicum hallii ("FIL2")

Inferred computationally, by protein orthology, from the curated rice pathway; names of forms and residue numbers follow that pathway's proteins.

Steps in order:

Step 1: Glycerol kinase
Inputs: ATP + Glycerol
Outputs: ADP + G3P
Takes place in: cytosol
Catalyst: glycerol kinase, glycerol kinase activity (EC 2.7.1.30)
Where:
  G3P = sn-glycerol 3-phosphate(2-)
  glycerol kinase = any of GQ55_7G307000, Homologues of FGGY family of carbohydrate kinases (LOC_OS02G08130)
  Homologues of FGGY family of carbohydrate kinases (LOC_OS02G08130) = any of GQ55_1G057100, GQ55_1G056900
Followed by: step 2

Step 2: Glycerol-3-phosphate dehydrogenase
Inputs: G3P + ubiquinone
Outputs: DHAP + ubiquinol
Takes place in: cytosol
Catalyst: GQ55_7G045500, glycerol-3-phosphate dehydrogenase (quinone) activity (EC 1.1.5.3)
Where:
  ubiquinone = ubiquinones
  DHAP = glycerone phosphate(2-)

Genes (4): GQ55_1G056900, GQ55_1G057100, GQ55_7G045500, GQ55_7G307000

Pathway: Glycerol degradation I
Plant Reactome R-PHA-1119321; GO: glycerol catabolic process (GO:0019563)

Parent pathway: Carbohydrate metabolism